Coenzyme A biosynthesis in Novosphingobium resinovorum

Class: Cofactor biosynthesis. Proteins placed by automatic annotation (unreviewed entries).

Sub-pathway: CoA from (R)-pantothenate
Step 1 of 5: pantothenate kinase (EC 2.7.1.33). Genes: coaX (BES08_03150, A0A031K8E8)
  (R)-pantothenate + ATP = (R)-4'-phosphopantothenate + ADP + H(+) [RHEA:16373]
Step 3 of 5: phosphopantothenoylcysteine decarboxylase (EC 4.1.1.36); phosphopantothenate--cysteine ligase (CTP) (EC 6.3.2.5). Genes: coaBC (BES08_10430, A0A031JYR0)
  N-[(R)-4-phosphopantothenoyl]-L-cysteine + H(+) = (R)-4'-phosphopantetheine + CO2 [RHEA:16793]
  (R)-4'-phosphopantothenate + L-cysteine + CTP = N-[(R)-4-phosphopantothenoyl]-L-cysteine + CMP + diphosphate + H(+) [RHEA:19397]
Step 4 of 5: pantetheine-phosphate adenylyltransferase (EC 2.7.7.3). Genes: coaD (BES08_03405, A0A031K4P1)
  (R)-4'-phosphopantetheine + ATP + H(+) = 3'-dephospho-CoA + diphosphate [RHEA:19801]
Step 5 of 5: dephospho-CoA kinase (EC 2.7.1.24). Genes: coaE (BES08_13625, A0A1D8A6E0)
  3'-dephospho-CoA + ATP = ADP + CoA + H(+) [RHEA:18245]
